UDP-N-acetyl-alpha-D-glucosamine biosynthesis in Fictibacillus aquaticus

Class: Nucleotide-sugar biosynthesis. Proteins placed by automatic annotation (unreviewed entries).

Sub-pathway: UDP-N-acetyl-alpha-D-glucosamine from N-acetyl-alpha-D-glucosamine 1-phosphate
Step 1 of 1: UDP-N-acetylglucosamine diphosphorylase (EC 2.7.7.23); glucosamine-1-phosphate N-acetyltransferase (EC 2.3.1.157). Genes: glmU (CGZ90_14550, A0A235F7B0)
  N-acetyl-alpha-D-glucosamine 1-phosphate + UTP + H(+) = UDP-N-acetyl-alpha-D-glucosamine + diphosphate [RHEA:13509]
  alpha-D-glucosamine 1-phosphate + acetyl-CoA = N-acetyl-alpha-D-glucosamine 1-phosphate + CoA + H(+) [RHEA:13725]
